# Lipid metabolism > lipid degradation > sphingolipid degradation > ceramidase activities > alkaline ceramidase (TOD1)

Organism: Trifolium pratense
Source: MapMan bin assignment (PLAZA 5.0)

Genes assigned to this bin (1):
- TPR.G26666

Identifier: 5.7.5.2.3
Parent bin: Lipid metabolism > lipid degradation > sphingolipid degradation > ceramidase activities
